L-histidine biosynthesis in Salmonella enterica subsp. arizonae

Class: Amino-acid biosynthesis. Proteins placed by automatic annotation (unreviewed entries).

Sub-pathway: L-histidine from 5-phospho-alpha-D-ribose 1-diphosphate
Step 1 of 9: ATP phosphoribosyltransferase (EC 2.4.2.17). Genes: hisG (NCTC7307_02143, A0A2X4T775)
  1-(5-phospho-beta-D-ribosyl)-ATP + diphosphate = 5-phospho-alpha-D-ribose 1-diphosphate + ATP [RHEA:18473]
Step 3 of 9: phosphoribosyl-AMP cyclohydrolase (EC 3.5.4.19); phosphoribosyl-ATP diphosphatase (EC 3.6.1.31). Genes: hisI (NCTC7307_02135, A0A2X4T987)
  1-(5-phospho-beta-D-ribosyl)-5'-AMP + H2O = 1-(5-phospho-beta-D-ribosyl)-5-[(5-phospho-beta-D-ribosylamino)methylideneamino]imidazole-4-carboxamide [RHEA:20049]
  1-(5-phospho-beta-D-ribosyl)-ATP + H2O = 1-(5-phospho-beta-D-ribosyl)-5'-AMP + diphosphate + H(+) [RHEA:22828]
Step 4 of 9: 1-(5-phosphoribosyl)-5-[(5-phosphoribosylamino)methylideneamino]imidazole-4-carboxamide isomerase (EC 5.3.1.16). Genes: hisA (NCTC7307_02137, A0A2X4T999)
  1-(5-phospho-beta-D-ribosyl)-5-[(5-phospho-beta-D-ribosylamino)methylideneamino]imidazole-4-carboxamide = 5-[(5-phospho-1-deoxy-D-ribulos-1-ylimino)methylamino]-1-(5-phospho-beta-D-ribosyl)imidazole-4-carboxamide [RHEA:15469]
Step 5 of 9: imidazole glycerol-phosphate synthase (EC 4.3.2.10). Genes: hisF (NCTC7307_02136, A0A2X4T684)
  5-[(5-phospho-1-deoxy-D-ribulos-1-ylimino)methylamino]-1-(5-phospho-beta-D-ribosyl)imidazole-4-carboxamide + L-glutamine = D-erythro-1-(imidazol-4-yl)glycerol 3-phosphate + 5-amino-1-(5-phospho-beta-D-ribosyl)imidazole-4-carboxamide + L-glutamate + H(+) [RHEA:24793]
Step 5 of 9: imidazole glycerol-phosphate synthase (EC 4.3.2.10); glutaminase (EC 3.5.1.2). Genes: hisH (NCTC7307_02138, A0A2X4T6V8)
  5-[(5-phospho-1-deoxy-D-ribulos-1-ylimino)methylamino]-1-(5-phospho-beta-D-ribosyl)imidazole-4-carboxamide + L-glutamine = D-erythro-1-(imidazol-4-yl)glycerol 3-phosphate + 5-amino-1-(5-phospho-beta-D-ribosyl)imidazole-4-carboxamide + L-glutamate + H(+) [RHEA:24793]
  L-glutamine + H2O = L-glutamate + NH4(+) [RHEA:15889]
Step 6 of 9: imidazoleglycerol-phosphate dehydratase (EC 4.2.1.19); histidinol-phosphatase (EC 3.1.3.15). Genes: hisB (NCTC7307_02139, A0A2X4TMM0)
  D-erythro-1-(imidazol-4-yl)glycerol 3-phosphate = 3-(imidazol-4-yl)-2-oxopropyl phosphate + H2O [RHEA:11040]
  L-histidinol phosphate + H2O = L-histidinol + phosphate [RHEA:14465]
Step 7 of 9: histidinol-phosphate transaminase (EC 2.6.1.9). Genes: hisC (NCTC7307_02140, A0A2X4T7C7)
  L-histidinol phosphate + 2-oxoglutarate = 3-(imidazol-4-yl)-2-oxopropyl phosphate + L-glutamate [RHEA:23744]
